Organism: Rattus norvegicus (translated from human by orthology)
Evidence: text mining, prediction, high-throughput screens or automatic expansion of pathway diagrams; not curated as such by hand

Text-mined or predicted regulation:
Transcription factors without a cited paper, each regulates transcription of [this gene product]: A0A8I5ZMQ8 [ARACNe-GTEx, PAZAR, DoRothEA confidence D]; A6JDG0 [ReMap, DoRothEA confidence D]; E2f4, Fos, Hnf4a, Tfap2c [PAZAR, DoRothEA confidence D]; Egr1 [HOCOMOCO, PAZAR, DoRothEA confidence C]; Mitf [HOCOMOCO, JASPAR, PAZAR, DoRothEA confidence C]

Target: Usp28
Identifier: A0A8I5ZWX4